Organism: Ananas comosus
Source: MapMan bin assignment (PLAZA 5.0)

Component (4):
- Aco013497
- LOC109726395 (protein transport protein SEC23-like)
- Aco029128
- Aco009669

Component Sec24 (4):
Aco014407 Aco020467 Aco020468 Aco020469

MapMan bin: Vesicle trafficking > ER export trafficking > Coat protein II (COPII) coatomer machinery > coat protein complex > Sec23/24 cargo adaptor subcomplex
Identifier: 22.1.1.1.3
Parent bin: Vesicle trafficking > ER export trafficking > Coat protein II (COPII) coatomer machinery > coat protein complex
Child terms with annotated genes: Vesicle trafficking > ER export trafficking > Coat protein II (COPII) coatomer machinery > coat protein complex > Sec23/24 cargo adaptor subcomplex > component Sec23 (4); Vesicle trafficking > ER export trafficking > Coat protein II (COPII) coatomer machinery > coat protein complex > Sec23/24 cargo adaptor subcomplex > component Sec24 (4)
